DTDP-L-rhamnose biosynthesis in Microterricola viridarii

Class: Carbohydrate biosynthesis. Proteins placed by automatic annotation (unreviewed entries).

Other members. Genes: AWU67_01910 (A0A0Y0N5R3), SAMN04489834_1185 (A0A1H1QW66)
